L-proline biosynthesis in Kaistella chaponensis

Class: Amino-acid biosynthesis. Proteins placed by automatic annotation (unreviewed entries).

Sub-pathway: L-proline from L-glutamate 5-semialdehyde
Step 1 of 1: pyrroline-5-carboxylate reductase (EC 1.5.1.2). Genes: proC (SAMN05421789_102223, A0A1N7JN26)
  L-proline + NADP(+) = (S)-1-pyrroline-5-carboxylate + NADPH + 2 H(+) [RHEA:14109]
  L-proline + NAD(+) = (S)-1-pyrroline-5-carboxylate + NADH + 2 H(+) [RHEA:14105]

Not placed at a step:
Other members. Genes: SAMN05421789_102246 (A0A1N7JP86)
